IMP biosynthesis via de novo pathway in Bizionia argentinensis JUB59

Class: Purine metabolism. Proteins placed by automatic annotation (unreviewed entries).

Sub-pathway: IMP from 5-formamido-1-(5-phospho-D-ribosyl)imidazole-4-carboxamide
Step 1 of 1: IMP cyclohydrolase (EC 3.5.4.10); phosphoribosylaminoimidazolecarboxamide formyltransferase (EC 2.1.2.3). Genes: purH (BZARG_1325, G2EDH5)
  IMP + H2O = 5-formamido-1-(5-phospho-D-ribosyl)imidazole-4-carboxamide [RHEA:18445]
  (6R)-10-formyltetrahydrofolate + 5-amino-1-(5-phospho-beta-D-ribosyl)imidazole-4-carboxamide = 5-formamido-1-(5-phospho-D-ribosyl)imidazole-4-carboxamide + (6S)-5,6,7,8-tetrahydrofolate [RHEA:22192]

Sub-pathway: N(1)-(5-phospho-D-ribosyl)glycinamide from 5-phospho-alpha-D-ribose 1-diphosphate
Step 2 of 2: phosphoribosylamine--glycine ligase (EC 6.3.4.13). Genes: purD (BZARG_1649, G2EET4)
  5-phospho-beta-D-ribosylamine + glycine + ATP = N(1)-(5-phospho-beta-D-ribosyl)glycinamide + ADP + phosphate + H(+) [RHEA:17453]

Sub-pathway: N(2)-formyl-N(1)-(5-phospho-D-ribosyl)glycinamide from N(1)-(5-phospho-D-ribosyl)glycinamide (10-formyl THF route)
Step 1 of 1: phosphoribosylglycinamide formyltransferase 1 (EC 2.1.2.2). Genes: purN (BZARG_1132, G2EEN0)
  N(1)-(5-phospho-beta-D-ribosyl)glycinamide + (6R)-10-formyltetrahydrofolate = N(2)-formyl-N(1)-(5-phospho-beta-D-ribosyl)glycinamide + (6S)-5,6,7,8-tetrahydrofolate + H(+) [RHEA:15053]

Sub-pathway: 5-amino-1-(5-phospho-D-ribosyl)imidazole from N(2)-formyl-N(1)-(5-phospho-D-ribosyl)glycinamide
Step 1 of 2: phosphoribosylformylglycinamidine synthase (EC 6.3.5.3). Genes: purL (BZARG_1474, G2EC50)
  N(2)-formyl-N(1)-(5-phospho-beta-D-ribosyl)glycinamide + L-glutamine + ATP + H2O = 2-formamido-N(1)-(5-O-phospho-beta-D-ribosyl)acetamidine + L-glutamate + ADP + phosphate + H(+) [RHEA:17129]
Step 2 of 2: phosphoribosylformylglycinamidine cyclo-ligase (EC 6.3.3.1). Genes: BZARG_3004 (G2EFY4)
  2-formamido-N(1)-(5-O-phospho-beta-D-ribosyl)acetamidine + ATP = 5-amino-1-(5-phospho-beta-D-ribosyl)imidazole + ADP + phosphate + H(+) [RHEA:23032]

Sub-pathway: 5-amino-1-(5-phospho-D-ribosyl)imidazole-4-carboxylate from 5-amino-1-(5-phospho-D-ribosyl)imidazole (N5-CAIR route)
Step 1 of 2: 5-(carboxyamino)imidazole ribonucleotide synthase (EC 6.3.4.18). Genes: purK (BZARG_904, G2EBM5)
  5-amino-1-(5-phospho-beta-D-ribosyl)imidazole + hydrogencarbonate + ATP = 5-carboxyamino-1-(5-phospho-D-ribosyl)imidazole + ADP + phosphate + 2 H(+) [RHEA:19317]
Step 2 of 2: 5-(carboxyamino)imidazole ribonucleotide mutase (EC 5.4.99.18). Genes: purE (BZARG_905, G2EBM6)
  5-carboxyamino-1-(5-phospho-D-ribosyl)imidazole + H(+) = 5-amino-1-(5-phospho-D-ribosyl)imidazole-4-carboxylate [RHEA:13193]

Sub-pathway: 5-amino-1-(5-phospho-D-ribosyl)imidazole-4-carboxamide from 5-amino-1-(5-phospho-D-ribosyl)imidazole-4-carboxylate
Step 1 of 2: phosphoribosylaminoimidazolesuccinocarboxamide synthase (EC 6.3.2.6). Genes: purC (BZARG_2581, G2EGW4)
  5-amino-1-(5-phospho-D-ribosyl)imidazole-4-carboxylate + L-aspartate + ATP = (2S)-2-[5-amino-1-(5-phospho-beta-D-ribosyl)imidazole-4-carboxamido]succinate + ADP + phosphate + 2 H(+) [RHEA:22628]
Step 2 of 2: adenylosuccinate lyase (EC 4.3.2.2). Genes: BZARG_1433 (G2EC09)
  N(6)-(1,2-dicarboxyethyl)-AMP = fumarate + AMP [RHEA:16853]
  (2S)-2-[5-amino-1-(5-phospho-beta-D-ribosyl)imidazole-4-carboxamido]succinate = 5-amino-1-(5-phospho-beta-D-ribosyl)imidazole-4-carboxamide + fumarate [RHEA:23920]
